Organism: Acer truncatum
Source: MapMan bin assignment (PLAZA 5.0)

Co-translational insertion system (22):
Atru.chr8.1225 Atru.chr1.2899 Atru.chr3.3061 Atru.chr6.1908 Atru.chr4.641 Atru.chr1.2894 Atru.chr10.1562 Atru.chr11.2223 Atru.chr2.3918 Atru.chr7.944 Atru.chr6.2580 Atru.chr4.92 Atru.chr5.220 Atru.chr3.3670 Atru.chr3.3052 Atru.chr4.1389 Atru.chr11.2070 Atru.chr12.1238 Atru.chr5.1594 Atru.chr3.2709 Atru.chr7.18 Atru.chr6.1799

GET post-translational insertion system (5):
Atru.chr12.635, Atru.chr13.1453_Atru.chr13.1454, Atru.chr13.1476_Atru.chr13.1477, Atru.chr5.384, Atru.chr8.743

MapMan bin: Protein translocation > endoplasmic reticulum
Identifier: 23.3
Parent bin: Protein translocation
Child terms with annotated genes: Protein translocation > endoplasmic reticulum > co-translational insertion system (22); Protein translocation > endoplasmic reticulum > GET post-translational insertion system (5)
